Tricarboxylic acid cycle in Mesonia phycicola

Class: Carbohydrate metabolism. Proteins placed by automatic annotation (unreviewed entries).

Sub-pathway: (S)-malate from fumarate
Step 1 of 1: fumarate hydratase (EC 4.2.1.2). Genes: fumC (SAMN04488096_102247, A0A1M6BVY5)
  (S)-malate = fumarate + H2O [RHEA:12460]

Sub-pathway: isocitrate from oxaloacetate
Step 1 of 2: citrate synthase (unknown stereospecificity) (EC 2.3.3.16); citrate (Si)-synthase (EC 2.3.3.1). Genes: SAMN04488096_101481 (A0A1M6AWB4)
  oxaloacetate + acetyl-CoA + H2O = citrate + CoA + H(+) [RHEA:16845]
Step 2 of 2: aconitate hydratase (EC 4.2.1.3). Genes: SAMN04488096_10178 (A0A1M6A4V0)
  citrate = D-threo-isocitrate [RHEA:10336]

Sub-pathway: succinate from succinyl-CoA (ligase route)
Step 1 of 1: succinate--CoA ligase (ADP-forming) (EC 6.2.1.5); succinate--CoA ligase (GDP-forming) (EC 6.2.1.4). Genes: sucD (SAMN04488096_10492, A0A1M6DNI8), sucC (SAMN04488096_104259, A0A1M6DZE5)
  succinate + ATP + CoA = succinyl-CoA + ADP + phosphate [RHEA:17661]
  GTP + succinate + CoA = succinyl-CoA + GDP + phosphate [RHEA:22120]
